One subsystem of Path2Models BMID000000142794, a genome-scale metabolic model of butyrate-producing bacterium SS3/4: 4 reactions and 4 genes.
The model assigns no subsystems; reactions are grouped by the KEGG pathway of their KEGG reaction, so a group may be only a fragment of its pathway. Arrows are two-way because the pipeline did not curate directions.

1. dTDP-6-deoxy-L-talose:NADP+ 4-oxidoreductase, EC 1.1.1.133, 1.1.1.134
   H(+) + dTDP-4-dehydro-6-deoxy-L-mannose(2-) + NADPH ⇌ NADP(+) + dTDP-6-deoxy-beta-L-mannose  (intracellular)
   Genes: CK3_03390

2. dTDP-4-dehydro-6-deoxy-D-glucose 3,5-epimerase, EC 5.1.3.13
   dTDP-4-dehydro-6-deoxy-L-mannose(2-) ⇌ dTDP-4-dehydro-6-deoxy-alpha-D-glucose  (intracellular)
   Genes: CK3_20280

3. dTDPglucose 4,6-hydro-lyase, EC 4.2.1.46
   H2O + dTDP-4-dehydro-6-deoxy-alpha-D-glucose ⇌ dTDP-alpha-D-glucose  (intracellular)
   Genes: CK3_03380

4. dTTP:alpha-D-glucose-1-phosphate thymidylyltransferase, EC 2.7.7.24, 2.7.7.33
   H(+) + diphosphate(3-) + dTDP-alpha-D-glucose ⇌ H(+) + dTTP(3-) + alpha-D-glucose 1-phosphate(2-)  (intracellular)
   Genes: CK3_03360

Subsystem: Polyketide sugar unit biosynthesis